AGE-RAGE signaling pathway in diabetic complications - Ovis canadensis (bighorn sheep)
KEGG pathway ocan04933
Organism: Ovis canadensis (bighorn sheep) (Eukaryotes > Animals > Mammals > Artiodactyla)
Genes are placed on KEGG's reference pathway by orthology. The organism may not use every step.
Only part of this genome's gene assignments is listed here.
Class: Human Diseases > Endocrine and metabolic disease

[Interactions and regulation (reference wiring, genes placed by orthology)]
AGTR1 indirectly activates TGFB2/TGFB3 and TGFB1.
TGFB1 activates TGFBR2.
TGFB2/TGFB3 activates TGFBR2.
Calcium cation activates PRKCA group (PRKCA, PRKCB, PRKCD, PRKCE).
PRKCA group indirectly activates MAPK1/MAPK3, MAPK13/MAPK11/MAPK12 and MAPK8/MAPK9/MAPK10 by phosphorylation.
PRKCA group indirectly activates CYBB/NOX4.
MAPK13/MAPK11/MAPK12 indirectly activates JUN and RELA/NFKB1.
MAPK13/MAPK11/MAPK12 indirectly activates SMAD2/SMAD3 by phosphorylation.
SMAD2/SMAD3 activates SMAD4.
JUN induces expression of TGFB1, AGER, VEGFA/VEGFC/VEGFD, 138414873 [CCL2], SELE, 138440178 [ICAM1], MMP2, IL1B, IL6, CXCL8, TNF, F3 and EDN1.
RELA/NFKB1 induces expression of AGER, VEGFA/VEGFC/VEGFD, 138414873 [CCL2], SELE, 138440178 [ICAM1], MMP2, IL1B, IL6, CXCL8, TNF, F3 and EDN1.
MAPK1/MAPK3 indirectly activates JUN and RELA/NFKB1.
MAPK1/MAPK3 indirectly activates SMAD2/SMAD3 by phosphorylation.
MAPK8/MAPK9/MAPK10 indirectly activates JUN and RELA/NFKB1.
[Protein]-N(epsilon)-(carboxymethyl)lysine/[Protein]-N(epsilon)-(carboxyethyl)lysine/[Protein]-pyrraline activates AGER.
AGER activates CYBB/NOX4 and DIAPH1.
AGER indirectly activates PLCD3 group (PLCD3, PLCD1, PLCD4, PLCB1, PLCB4, PLCB3, PLCB2, PLCG1, PLCG2) and PIK3CD group (PIK3CD, PIK3CA, PIK3CB, PIK3R1, PIK3R2, PIK3R3).
AGER activates JAK2 by phosphorylation.
PLCD3 group activates Diacylglycerol and D-myo-Inositol 1,4,5-trisphosphate.
Diacylglycerol activates PRKCA group.
DIAPH1 indirectly activates CDC42.
CDC42 indirectly activates MAPK8/MAPK9/MAPK10 and MAPK13/MAPK11/MAPK12.
PIK3CD group indirectly activates AKT3/AKT2/AKT1 and CASP3.
AKT3/AKT2/AKT1 indirectly activates RELA/NFKB1.
JAK2 activates STAT3, STAT1/STAT3 and STAT5B/138447591 [STAT5A] by phosphorylation.
STAT3 induces expression of PIM1 and NFATC1.
PIM1 indirectly activates NFATC1.
STAT1/STAT3 induces expression of COL1A1/COL1A2.
KRAS/NRAS indirectly activates MAPK1/MAPK3 and MAPK13/MAPK11/MAPK12.
N-Acylsphingosine indirectly activates MAPK8/MAPK9/MAPK10 and MAPK13/MAPK11/MAPK12.
MAPK13/MAPK11/MAPK12 indirectly activates FOXO1 and BAX.
MAPK13/MAPK11/MAPK12 indirectly inhibits BCL2.
BAX indirectly activates CASP3.
BCL2 indirectly activates CASP3.
MAPK8/MAPK9/MAPK10 indirectly activates FOXO1 and BAX.
MAPK8/MAPK9/MAPK10 indirectly inhibits BCL2.
NOS3 indirectly activates MAPK13/MAPK11/MAPK12 and MAPK8/MAPK9/MAPK10.
AGER indirectly activates PRKCB.
PRKCB indirectly activates MAPK8/MAPK9/MAPK10.

[Genes]
PIK3CD (138416502): phosphatidylinositol-4,5-bisphosphate 3-kinase catalytic subunit alpha/beta/delta [K00922; EC 2.7.1.153]
PIK3CA (138423491): phosphatidylinositol-4,5-bisphosphate 3-kinase catalytic subunit alpha/beta/delta [K00922; EC 2.7.1.153]
PIK3CB (138425832): phosphatidylinositol-4,5-bisphosphate 3-kinase catalytic subunit alpha/beta/delta [K00922; EC 2.7.1.153]
PLCG1 (138417735): phosphatidylinositol phospholipase C, gamma-1 [K01116; EC 3.1.4.11]
MMP2 (138419782): matrix metalloproteinase-2 (gelatinase A) [K01398; EC 3.4.24.24]
CDK4 (138437472): cyclin-dependent kinase 4 [K02089; EC 2.7.11.22]
BAX (138419063): apoptosis regulator BAX [K02159]
BCL2 (138428422): apoptosis regulator Bcl-2 [K02161]
CASP3 (138431063): caspase 3 [K02187; EC 3.4.22.56]
NFKB1 (138442363): nuclear factor NF-kappa-B p105 subunit [K02580]
PIK3R1 (138421834): phosphoinositide-3-kinase regulatory subunit alpha/beta/delta [K02649]
PIK3R2 (138440105): phosphoinositide-3-kinase regulatory subunit alpha/beta/delta [K02649]
PIK3R3 (138440360): phosphoinositide-3-kinase regulatory subunit alpha/beta/delta [K02649]
PRKCA (138414601): classical protein kinase C alpha type [K02677; EC 2.7.11.13]
TNF (138425411): tumor necrosis factor superfamily, member 2 [K03156]
F3 (138431605): coagulation factor III (tissue factor) [K03901]
AGTR1 (138425305): angiotensin II receptor type 1 [K04166]
MAPK1 (138422868): mitogen-activated protein kinase 1/3 [K04371; EC 2.7.11.24]
MAPK3 (138428981): mitogen-activated protein kinase 1/3 [K04371; EC 2.7.11.24]
TGFBR2 (138424413): TGF-beta receptor type-2 [K04388; EC 2.7.11.30]
CDC42 (138434430): cell division control protein 42 [K04393]
MAPK8 (138430308): mitogen-activated protein kinase 8/9/10 (c-Jun N-terminal kinase) [K04440; EC 2.7.11.24]
MAPK9 (138440071): mitogen-activated protein kinase 8/9/10 (c-Jun N-terminal kinase) [K04440; EC 2.7.11.24]
MAPK10 (138442181): mitogen-activated protein kinase 8/9/10 (c-Jun N-terminal kinase) [K04440; EC 2.7.11.24]
MAPK13 (138425840): p38 MAP kinase [K04441; EC 2.7.11.24]
MAPK11 (138436199): p38 MAP kinase [K04441; EC 2.7.11.24]
MAPK12 (138436200): p38 MAP kinase [K04441; EC 2.7.11.24]
NFATC1 (138428491): nuclear factor of activated T-cells, cytoplasmic 1 [K04446]
JAK2 (138433579): Janus kinase 2 [K04447; EC 2.7.10.2]
JUN (138441758): transcription factor AP-1 [K04448]
AKT3 (138416431): RAC serine/threonine-protein kinase [K04456; EC 2.7.11.1]
AKT2 (138418135): RAC serine/threonine-protein kinase [K04456; EC 2.7.11.1]
AKT1 (138423522): RAC serine/threonine-protein kinase [K04456; EC 2.7.11.1]
SMAD2 (138428157): mothers against decapentaplegic homolog 2 [K04500]
SMAD4 (138428183): mothers against decapentaplegic homolog 4 [K04501]
IL1B (138435556): interleukin 1 beta [K04519]
STAT3 (138447597): signal transducer and activator of transcription 3 [K04692]
PIM1 (138425845): proto-oncogene serine/threonine-protein kinase Pim-1 [K04702; EC 2.7.11.1]
RELA (138427043): transcription factor p65 [K04735]
IL6 (138439207): interleukin 6 [K05405]
VEGFA (138426009): vascular endothelial growth factor A [K05448]
VEGFC (138430964): vascular endothelial growth factor C/D [K05449]
VEGFD (138930905): vascular endothelial growth factor C/D [K05449]
FN1 (138432867): fibronectin 1 [K05717]
DIAPH1 (138440416): diaphanous 1 [K05740]
PLCD3 (138415271): phosphatidylinositol phospholipase C, delta [K05857; EC 3.1.4.11]
PLCD1 (138424483): phosphatidylinositol phospholipase C, delta [K05857; EC 3.1.4.11]
PLCD4 (138434208): phosphatidylinositol phospholipase C, delta [K05857; EC 3.1.4.11]
PLCB1 (138416905): phosphatidylinositol phospholipase C, beta [K05858; EC 3.1.4.11]
PLCB4 (138416907): phosphatidylinositol phospholipase C, beta [K05858; EC 3.1.4.11]
PLCB3 (138426985): phosphatidylinositol phospholipase C, beta [K05858; EC 3.1.4.11]
PLCB2 (138443504): phosphatidylinositol phospholipase C, beta [K05858; EC 3.1.4.11]
PLCG2 (138419681): phosphatidylinositol phospholipase C, gamma-2 [K05859; EC 3.1.4.11]
PRKCD (138424516): novel protein kinase C delta type [K06068; EC 2.7.11.13]
COL1A1 (138415063): collagen type I alpha [K06236]
COL1A2 (138439133): collagen type I alpha [K06236]
COL4A3 (138434223): collagen type IV alpha [K06237]
COL4A4 (138434224): collagen type IV alpha [K06237]
COL4A2 (138446707): collagen type IV alpha [K06237]
COL4A1 (138446708): collagen type IV alpha [K06237]
COL4A6 (138931203): collagen type IV alpha [K06237]
COL4A5 (138931204): collagen type IV alpha [K06237]
138440178: intercellular adhesion molecule 1 [K06490]
SELE (138416453): selectin, endothelial cell [K06494]
CDKN1B (138435961): cyclin-dependent kinase inhibitor 1B [K06624]
FOXO1 (138446541): forkhead box protein O1 [K07201]
KRAS (138437725): GTPase KRas [K07827]
NRAS (138446533): GTPase NRas [K07828]
CXCL8 (138442165): interleukin 8 [K10030]
STAT1 (138434050): signal transducer and activator of transcription 1 [K11220]
138447591: signal transducer and activator of transcription 5A [K11223]
STAT5B (138447592): signal transducer and activator of transcription 5B [K11224]
NOS3 (138438973): nitric-oxide synthase, endothelial [K13242; EC 1.14.13.39]
TGFB1 (138418887): transforming growth factor beta-1 [K13375]
TGFB2 (138415998): transforming growth factor beta-2 [K13376]
TGFB3 (138443922): transforming growth factor beta-3 [K13377]
138414873: C-C motif chemokine 2 [K14624]
EDN1 (138425308): endothelin-1 [K16366]
PRKCE (138436975): novel protein kinase C epsilon type [K18050; EC 2.7.11.13]
PRKCB (138429162): classical protein kinase C beta type [K19662; EC 2.7.11.13]
AGER (138425246): receptor for advanced glycosylation end products [K19722]
CYBB (138930193): NADPH oxidase 2 [K21421; EC 1.-.-.-]
NOX4 (138426354): NADPH oxidase 4 [K21423; EC 1.6.3.-]
SMAD3 (138443322): mothers against decapentaplegic homolog 3 [K23605]
